# Quorum sensing - Klebsiella quasivariicola
KEGG pathway kqv02024
Organism: Klebsiella quasivariicola (Prokaryotes > Bacteria > Enterobacteria > Klebsiella)
Projected from a reference pathway through KEGG orthologs, so not all of it need apply to this organism.
Only part of this genome's gene assignments is listed here.
Class: Cellular Processes > Cellular community - prokaryotes

Quorum sensing (QS) is a regulatory system that allows bacteria to share information about cell density and adjust gene expression accordingly. All QS bacteria produce and release chemical signal molecules called autoinducers (AIs) that increase in concentration as a function of cell density. The most commonly studied AIs belong to one of the following three categories: acylated homoserine lactones, also referred to as AI-1, used by Gram-negative bacteria; peptide signals, used by Gram-positive bacteria; and AI-2, used by both Gram-negative and Gram-positive bacteria. QS can be divided into at least 4 steps: production of AIs by the bacterial cell; release of AIs, either actively or passively, into the surrounding environment; recognition of AIs by specific receptors; and leading to changes in gene regulation once they exceed a threshold concentration. The processes controlled by QS include virulence, competence, conjugation, antibiotic production, motility, sporulation, and biofilm formation.

Interactions and regulation (reference wiring, genes placed by orthology):
R-THMF is linked to B8P98_03250 [lsrR] (relation type not given).
B8P98_03250 [lsrR] represses expression of B8P98_03245 [lsrK] and B8P98_03250 [lsrR].
B8P98_10245 [sdiA] induces expression of B8P98_08250 [gadC].
B8P98_01930 [crp] induces expression of B8P98_26050 [zur].

Genes:
ribA (B8P98_15960): GTP cyclohydrolase II [K01497; EC 3.5.4.25]
B8P98_06760: 3-deoxy-7-phosphoheptulonate synthase [K01626; EC 2.5.1.54]
B8P98_11590: 3-deoxy-7-phosphoheptulonate synthase [K01626; EC 2.5.1.54]
B8P98_19835: 3-deoxy-7-phosphoheptulonate synthase [K01626; EC 2.5.1.54]
B8P98_16035: anthranilate synthase component I [K01657; EC 4.1.3.27]
B8P98_10970: ABC transporter ATP-binding protein [K01996]
B8P98_22055: branched-chain amino acid ABC transporter permease [K01998]
B8P98_01535: branched chain amino acid ABC transporter substrate-binding protein [K01999]
B8P98_13225: glutathione ABC transporter ATP-binding protein [K02031]
B8P98_13230: ABC transporter permease [K02034]
B8P98_13240: TIGR04028 family ABC transporter substrate-binding protein [K02035]
B8P98_12855: ABC transporter ATP-binding protein [K02052]
B8P98_26435: preprotein translocase subunit SecE [K03073]
B8P98_03630: DNA-binding response regulator [K07666]
rcsA (B8P98_10210): transcriptional regulator RcsA [K07781]
B8P98_10245: transcriptional regulator SdiA [K07782]
B8P98_26050: transcriptional regulator Zur [K09823]
B8P98_13460: EamA-like transporter family protein [K09936]
B8P98_11435: oligopeptide ABC transporter ATP-binding protein OppF [K10823]
B8P98_01930: cAMP-activated global transcriptional regulator CRP [K10914]
B8P98_03245: autoinducer-2 kinase [K11216; EC 2.7.1.189]
B8P98_03250: transcriptional regulator LsrR [K11531]
ribD (B8P98_21735): diaminohydroxyphosphoribosylaminopyrimidine deaminase / 5-amino-6-(5-phosphoribosylamino)uracil reductase [K11752; EC 3.5.4.26, 1.1.1.193]
oppB (B8P98_11420): oligopeptide transport system permease protein [K15581]
oppD (B8P98_11430): oligopeptide transport system ATP-binding protein [K15583]
B8P98_00330: multidrug transporter [K18139]
B8P98_08250: amino acid permease [K20265]
